EMBL GEMs Candidimonas bauzanensis CGMCC 1 10190, a genome-scale metabolic model of Candidimonas bauzanensis CGMCC 1 10190: subsystems with one or two reactions
The model file names no subsystems; reactions are grouped by the subsystem or pathway that their identifiers have in BiGG, VMH, KEGG or MetaCyc, so a group may be only a fragment of its pathway.

Benzoate degradation
- CoA + 3-Oxoadipyl-CoA -> Acetyl-CoA + Succinyl-CoA in the cytosol. 3-oxoadipyl-CoA thiolase (EC 2.3.1.174), encoded by WP_073104074.1 or WP_073106966.1.

Urea cycle and metabolism of amino groups
- 4-Aminobutanal + H2O + NADP+ -> 4-Aminobutanoate + 2 H+ + NADPH in the cytosol. 4-Aminobutyraldehyde:NAD+ oxidoreductase (EC 1.2.1.3), encoded by WP_073101352.1 or WP_073101803.1.

Aminosugars metabolism
- N-Acetyl-D-glucosamine 6-phosphate <-> N-Acetyl-D-glucosamine 1-phosphate in the cytosol. Phosphoacetylglucosamine mutase (EC 5.4.2.3), no gene assigned.

Carbohydrate Metabolism
- (S)-2-Acetolactate + H+ -> CO2 + R Acetoin in the cytosol. Acetolactate decarboxylase (EC 4.1.1.5), no gene assigned.

Propanoate metabolism
- ATP + CoA + Propionate (n-C3:0) -> AMP + Propanoyl-CoA + Diphosphate in the cytosol. Acetyl-CoA synthase (propionate) (EC 6.2.1.17), encoded by WP_073105254.1.
- CoA + NAD+ + (S)-Methylmalonate semialdehyde -> CO2 + NADH + Propanoyl-CoA in the cytosol. (S)-Methylmalonate semialdehyde:NAD+ oxidoreductase (CoA-propanoylating) (EC 1.2.1.27), encoded by WP_073103820.1 or WP_073108967.1.

Nucleotides and nucleic acids
- ATP + Deoxycytidine -> ADP + DCMP + H+ in the cytosol. Deoxycytidine kinase (EC 2.7.1.145, 2.7.1.213, 2.7.1.74), no gene assigned.
- ATP + Deoxyinosine -> ADP + DIMP in the cytosol. Deoxyinosine kinase, no gene assigned.

Purine synthesis
- Adenosine + GTP -> AMP + GDP + H+ in the cytosol. Adenosine kinase, encoded by WP_073102625.1.
- Adenosine + DGTP -> AMP + DGDP + H+ in the cytosol. Adenosine kinase, encoded by WP_073102625.1.

Thiamine metabolism
- 5-amino-1-(5-phospho-D-ribosyl)imidazole + 2 H+ -> 4-Amino-5-hydroxymethyl-2-methylpyrimidine + Glycolaldehyde + Phosphate in the cytosol. 4 amino 5 hydroxymethyl 2 methylpyrimidine synthetase, no gene assigned.

Purine metabolism (De novo)
- 5-amino-1-(5-phospho-D-ribosyl)imidazole + ATP + CO2 + H2O -> 5-amino-1-(5-phospho-D-ribosyl)imidazole-4-carboxylate + ADP + 2 H+ + Phosphate in the cytosol. Phosphoribosylaminoimidazole carboxylase  ATP dependent, encoded by WP_073103478.1 and WP_073103778.1.

IMP Biosynthesis
- 5-amino-1-(5-phospho-D-ribosyl)imidazole + CO2 <-> 5-amino-1-(5-phospho-D-ribosyl)imidazole-4-carboxylate + H+ in the cytosol. Phosphoribosylaminoimidazole carboxylase (EC 4.1.1.21), encoded by WP_073103478.1 and WP_073103778.1.

TCA cycle
- NAD+ + Dihydrolipoamide -> H+ + NADH + Lipoamide in the cytosol. Pyruvate dehydrogenase (dihydrolipoamide dehydrogenase) reversible (EC 1.8.1.4), encoded by WP_073101919.1 or WP_073108291.1.
- 2-Oxoglutarate + H+ + Lipoamide <-> CO2 + S Succinyldihydrolipoamide in the cytosol. Oxoglutarate dehydrogenase (lipoamide) (EC 1.2.4.2), encoded by WP_073108285.1.

Stickland Reaction
- 2-Oxoglutarate + D-Alanine <-> D-Glutamate + Pyruvate in the cytosol. D-alanine transaminase (EC 2.6.1.21), encoded by WP_073102678.1.

Redox Metabolism
- Formaldehyde + H2O + NAD+ -> Formate + 2 H+ + NADH in the cytosol. Aldehyde dehydrogenase  formaldehyde  NAD (EC 1.2.1.46), encoded by WP_073103703.1 or WP_073109414.1.

Glycine, serine and threonine metabolism
- Betaine aldehyde + H2O + NAD+ -> Glycine betaine + 2 H+ + NADH in the cytosol. Betaine-aldehyde dehydrogenase (EC 1.2.1.8), encoded by WP_073101736.1 or WP_073102028.1 or WP_073102261.1 or WP_073102798.1 or WP_073109414.1.

Alternate Carbon and Nitrogen source, Amines and Polyamines Metabolism
- Betaine aldehyde + H2O + NADP+ -> Glycine betaine + 2 H+ + NADPH in the cytosol. Betaine-aldehyde dehydrogenase (EC 1.2.1.8), encoded by WP_073101736.1 or WP_073102028.1 or WP_073109414.1.
- H2O + Choline sulfate -> Choline + H+ + Sulfate in the cytosol. CHOLINE-SULFATASE-RXN (EC 3.1.6.6), encoded by WP_073102751.1.

Cellulose Metabolism
- Phosphate + Cellobiose <-> D-Glucose 1-phosphate + D-Glucose in the cytosol. Cellobiose phosphorylase (EC 2.4.1.20), encoded by WP_084136205.1.

Other function
- Choline + FAD -> Betaine aldehyde + FADH2 in the cytosol. Choline dehydrogenase  FAD dependent (EC 1.1.99.1), encoded by WP_073104546.1.

Transport, ABC system
- ATP [cytosol] + H2O [cytosol] + Choline sulfate [periplasm] -> ADP [cytosol] + H+ [cytosol] + Phosphate [cytosol] + Choline sulfate [cytosol]. Choline sulfate ABC transporter, no gene assigned.
- ATP [cytosol] + H2O [cytosol] + Urea [periplasm] -> ADP [cytosol] + H+ [cytosol] + Phosphate [cytosol] + Urea [cytosol]. Urea transport via ABC system (periplasm), encoded by WP_073102535.1 and WP_073108039.1 and WP_073108041.1 and WP_073108044.1 and WP_073108047.1.

cyanophycin metabolism
- 2 H2O + Cyanophycin (multi-Larginyl-poli [L--aspartic acid]) polimer (n+2) -> L-Arginine + L-Aspartate + Cyanophycin (multi-Larginyl-poli [L--aspartic acid]) polimer (n) in the cytosol. Cyanophycinase, no gene assigned.
- L-Arginine + L-Aspartate + 2 ATP + Cyanophycin (multi-Larginyl-poli [L--aspartic acid]) polimer (n) -> 2 ADP + 2 H+ + 2 Phosphate + Cyanophycin (multi-Larginyl-poli [L--aspartic acid]) polimer (n+2) in the cytosol. Cyanophycin sinthetase, encoded by WP_073104333.1.

Pyrimidine metabolism
- CTP + H+ + H2O -> Ammonium + UTP in the cytosol. DCTP deaminase (EC 3.5.4.13), encoded by WP_073101749.1.

Secondary transporters
- 2-Dehydro-3-deoxy-D-gluconate [extracellular space] + H+ [extracellular space] <-> 2-Dehydro-3-deoxy-D-gluconate [cytosol] + H+ [cytosol]. 2-dehydro-3-deoxy-D-gluconate transport via proton symport, reversible, no gene assigned.

Purine metabolism
- ATP + Deoxyguanosine -> ADP + DGMP + H+ in the cytosol. Deoxyguanosine kinase (EC 2.7.1.113, 2.7.1.145, 2.7.1.74), no gene assigned.

Folate biosynthesis
- Dihydroneopterin -> Glycolaldehyde + 2 Amino 4 hydroxy 6 hydroxymethyl 7 8 dihydropteridine in the cytosol. Dihydroneopterin aldolase, encoded by WP_073102514.1.
- 4-Aminobenzoate + 2 Amino 4 hydroxy 6 hydroxymethyl 7 8 dihydropteridine -> Dihydropteroate + H2O in the cytosol. Dihydropteroate synthase, encoded by WP_073105343.1.

Phenylacetyl-CoA pathway
- CoA + 2 H2O + 1,2-Dihydroxy-1,2-dihydrophenylacetyl-CoA -> (3S)-3-Hydroxyadipyl-CoA + Acetyl-CoA + H+ + H2 in the cytosol. 1,2-Dihydroxy-1,2-dihydrophenylacetyl-CoA Hydratase/Isomerase/Ketothiolase complex, encoded by WP_073101425.1 and WP_073103484.1 and WP_073104074.1.

Riboflavin metabolism
- GTP + 3 H2O -> Formate + 2 H+ + Diphosphate + 2 5 Diamino 6 hydroxy 4 5 phosphoribosylamino pyrimidine in the cytosol. GTP cyclohydrolase II, encoded by WP_073107852.1 or WP_084135645.1.
- H+ + H2O + 2 5 Diamino 6 hydroxy 4 5 phosphoribosylamino pyrimidine -> 5-Amino-6-(5'-phosphoribosylamino)uracil + Ammonium in the cytosol. Diaminohydroxyphosphoribosylaminopyrimidine deaminase, encoded by WP_073102705.1.

Fatty acid synthesis
- 3 H+ + Malonyl-[acyl-carrier protein] + 2 NADPH + Octadecanoyl-ACP (n-C18:0ACP) -> Acyl carrier protein + CO2 + H2O + 2 NADP+ + Eicosanoyl-ACP (n-C20:0) in the cytosol. Fatty acid biosynthesis (n-C20:0), no gene assigned.

Fructose and mannose metabolism
- D-Fructose 1-phosphate <-> Dihydroxyacetone phosphate + D-Glyceraldehyde in the cytosol. D Fructose 1 phosphate D glyceraldehyde 3 phosphate lyase (EC 4.1.2.13), encoded by WP_073103475.1.
- GTP + H+ + D-Mannose 1-phosphate -> GDP-D-mannose + Diphosphate in the cytosol. Mannose 1 phosphate guanylyltransferase (EC 2.7.7.13), encoded by WP_073108807.1.

Methane metabolism
- Formate + NAD+ -> CO2 + NADH in the cytosol. Formate dehydrogenase (EC 1.2.1.2), encoded by WP_073101864.1 or (WP_073103014.1 and WP_073103015.1 and WP_073103016.1) or (WP_073109793.1 and WP_073109796.1 and WP_073109799.1 and WP_084136249.1).

Photosynthesis
- H+ + NADP+ + 2 Reduced ferredoxin <-> NADPH + 2 Oxidized ferredoxin in the cytosol. Ferredoxin---NADP+ reductase (EC 1.18.1.2), no gene assigned.

Galactose metabolism
- Alpha-D-Galactose 1-phosphate + H+ + UTP <-> Diphosphate + UDPgalactose in the cytosol. Galactose 1 phosphate uridylyltransferase (EC 2.7.7.64), no gene assigned.

Calvin cycle/Pentose phosphate pathway
- (R)-S-Lactoylglutathione <-> Reduced glutathione + Methylglyoxal in the cytosol. Glyoxalase I; Ni-dependent (EC 4.4.1.5), encoded by WP_073109953.1.

Glutathione metabolism
- 2 Reduced glutathione + Hydrogen peroxide -> Oxidized glutathione + 2 H2O in the cytosol. Glutathione peridoxase (EC 1.11.1.9), encoded by WP_073103426.1.
- ATP + 2 H2O + 5-Oxoproline -> ADP + L-Glutamate + H+ + Phosphate in the cytosol. 5-Oxoproline amidohydrolase (ATP-hydrolysing) (ir) (EC 3.5.2.9), encoded by WP_073101515.1 or WP_073106927.1.

Terpenoid backbone biosynthesis
- Hydroxymethylglutaryl CoA -> Acetoacetate + Acetyl-CoA in the cytosol. Hydroxymethylglutaryl-CoA lyase (EC 4.1.3.4), encoded by WP_073102400.1 or WP_073104423.1.

Citrate cycle (TCA cycle)
- Isocitrate + NAD+ <-> 2-Oxoglutarate + CO2 + NADH in the cytosol. Isocitrate dehydrogenase (NAD) (EC 1.1.1.41), encoded by WP_073106956.1.

Channel-type facilitator
- Potassium [cytosol] + H+ [extracellular space] -> H+ [cytosol] + Potassium [extracellular space]. Potassium transport out via proton antiport, encoded by WP_073103934.1 or WP_073103935.1 or WP_073103938.1 or WP_073103941.1.

Nucleotide Metabolism
- H+ + H2O + 5-Methylcytosine <-> Ammonium + Thymine in the cytosol. 5-Methylcytosine aminohydrolase (EC 3.5.4.1), encoded by WP_073106857.1.

Polyprenyl Metabolism
- 2-C-methyl-D-erythritol 2,4-cyclodiphosphate + H+ -> 1-hydroxy-2-methyl-2-(E)-butenyl 4-diphosphate + H2O in the cytosol. 2C-methyl-D-erythritol 2,4 cyclodiphosphate dehydratase, encoded by WP_073101374.1.

1 2 Propanediol Catabolism
- CoA + NAD+ + Propanal <-> H+ + NADH + Propanoyl-CoA in the cytosol. Methylmalonate-semialdehyde dehydrogenase (propanol) (EC 1.2.1.87), encoded by WP_073103820.1.

Inositol Metabolism
- CoA + Malonate semialdehyde + NAD+ -> Acetyl-CoA + CO2 + NADH in the cytosol. Methylmalonate-semialdehyde dehydrogenase (malonic semialdehyde) (EC 1.2.1.27), encoded by WP_073103820.1.

Sugar Metabolism
- Maltoheptaose -> Maltooligosyltrehalose in the cytosol. MOTS, encoded by WP_073102380.1.
- H2O + Maltooligosyltrehalose -> Maltopentaose + Trehalose in the cytosol. MOTH, no gene assigned.

NAD Metabolism
- ATP + Deamino-NAD+ + L-Glutamine + H2O -> AMP + L-Glutamate + H+ + NAD+ + Diphosphate in the cytosol. Nicotinate-mononucleotide adenylyltransferase (EC 6.3.5.1), encoded by WP_084135756.1.

Other
- H+ + Ammonia <-> Ammonium in the cytosol. Ammomnium proton dissociation, spontaneous (no gene).

Biomass and maintenance functions
- ATP + H2O -> ADP + H+ + Phosphate in the cytosol. Nucleoside-triphosphatase (ATP) (EC 3.6.4.9), encoded by WP_073101434.1 or WP_073104759.1 or WP_073105346.1 or WP_073105698.1.
- ATP + H2O -> ADP + H+ + Phosphate in the cytosol. ATP maintenance requirement (EC 3.6.1.15, 3.6.1.3, 3.6.1.5), spontaneous (no gene).

Gluconeogenesis
- H+ + Pyruvate + Lipoamide -> CO2 + S-Acetyldihydrolipoamide in the cytosol. Pyruvate dehydrogenase (lipoamide) (EC 1.2.4.1), encoded by WP_073101919.1 or WP_073102845.1 or WP_073107044.1.
- CoA + S-Acetyldihydrolipoamide <-> Acetyl-CoA + Dihydrolipoamide in the cytosol. Pyruvate dehydrogenase (dihydrolipoamide) reversible (EC 2.3.1.12), encoded by WP_073107047.1.

Phenylalanine metabolism
- H2 + O2 + Phenylacetyl-CoA -> 1,2-Dihydroxy-1,2-dihydrophenylacetyl-CoA in the cytosol. Phenylacetyl-CoA oxygenase/reductase, encoded by WP_073101427.1 and WP_073101428.1 and WP_073101429.1 and WP_073101430.1 and WP_073101642.1.

Respiration
- ATP + Diphosphate -> ADP + Inorganic triphosphate in the cytosol. Polyphosphate kinase, encoded by WP_073102457.1 or WP_073105333.1.
- ATP + Phosphate -> ADP + Diphosphate in the cytosol. Polyphosphate kinase, encoded by WP_073102457.1.

Vitamin B6 metabolism
- O2 + Pyridoxine -> Hydrogen peroxide + Pyridoxal in the cytosol. Pyridoxine oxidase (EC 1.4.3.5), encoded by WP_073103496.1 or WP_073106850.1.

Pyridoxine Metabolism
- 2 Hydrogen peroxide + Pyridoxamine -> 2 H2O + Ammonium + 0.5 O2 + Pyridoxal in the cytosol. Pyridoxal oxidase (EC 1.4.3.5), encoded by WP_073103496.1.

Pentose and glucuronate interconversions
- H+ [extracellular space] + Ribitol [extracellular space] -> H+ [cytosol] + Ribitol [cytosol]. Ribitol transport in via proton symporter, no gene assigned.
- NAD+ + Ribitol <-> H+ + NADH + D-Ribulose in the cytosol. Ribitol dehydrogenase (EC 1.1.1.56), encoded by WP_073102367.1 or WP_073108813.1.

Nucleotides
- ATP + H+ + Sulfate -> Adenosine 5'-phosphosulfate + Diphosphate in the cytosol. Sulfate adenylyltransferase (EC 2.7.7.4), encoded by WP_073102382.1 and WP_073102383.1.

Glycogen and sucrose metabolism
- D-Fructose 6-phosphate + UDPglucose -> H+ + Sucrose 6-phosphate + UDP in the cytosol. Sucrose phosphate synthase (EC 2.4.1.14), encoded by WP_084136268.1.

Alanine, aspartate and glutamate metabolism
- Pyruvate + L-Serine <-> L-Alanine + Hydroxypyruvate in the cytosol. Serine-pyruvate aminotransferase (EC 2.6.1.51), encoded by WP_073101563.1.

Oxidoreduction of electron transfer metabolites
- H+ + NADPH + Succinyl-CoA <-> CoA + NADP+ + Succinic semialdehyde in the cytosol. Succinyl-coA reductase (NADPH) (EC 1.2.1.76), encoded by WP_073101922.1.

SUCC transport
- ATP [cytosol] + H2O [cytosol] + Succinate [extracellular space] -> ADP [cytosol] + H+ [cytosol] + Phosphate [cytosol] + Succinate [cytosol]. Succinate transport via ABC system, encoded by WP_073102765.1.

Lipopolysaccharide biosynthesis
- DTDP-L-rhamnose + NADP+ <-> DTDP-4-dehydro-6-deoxy-L-mannose + H+ + NADPH in the cytosol. DTDP-4-dehydrorhamnose reductase (EC 1.1.1.133), no gene assigned.

Cofactor and Prosthetic Group Metabolism
- Hydrogen peroxide + Reduced thioredoxin -> 2 H2O + Oxidized thioredoxin in the cytosol. Hydrogen peroxide reductase (thioredoxin) (EC 1.11.1.16), encoded by (WP_073101343.1 and WP_073108417.1) or (WP_073101396.1 and WP_073108417.1) or (WP_073106870.1 and WP_073108417.1).

ATP-driven transport
- ATP [cytosol] + H2O [cytosol] + L-Threonine [extracellular space] -> ADP [cytosol] + H+ [cytosol] + Phosphate [cytosol] + L-Threonine [cytosol]. L-threonine transport via ABC system, encoded by (WP_073101997.1 and WP_073103931.1 and WP_073104086.1 and WP_073104090.1 and WP_073104452.1) or (WP_073103210.1 and WP_073103217.1 and WP_073103219.1 and WP_073103220.1 and WP_073104088.1).

Tryptophan metabolism
- 2-Oxoglutarate + L-Tryptophan <-> L-Glutamate + Indolepyruvate in the cytosol. Tryptophan transaminase (EC 2.6.1.27), encoded by WP_073102492.1 or WP_073102809.1 or WP_073104153.1 or WP_073104308.1 or WP_073104536.1 or WP_073107303.1.

UREA CYCLE
- 2 H+ + H2O + Urea -> CO2 + 2 Ammonium in the cytosol. Urease (EC 3.5.1.5), encoded by WP_073108053.1 and WP_073108059.1 and WP_073108235.1.